Oxidoreductases: acting on the CH-NH group of donors (EC 1.5) in the metabolic network rhea_METKA of Methanopyrus kandleri (strain AV19 / DSM 6324 / JCM 9639 / NBRC 100938)

- methylenetetrahydromethanopterin dehydrogenase: oxidized coenzyme F420-(gamma-L-Glu)(n) + 5,10-methylenetetrahydromethanopterin <=> reduced coenzyme F420-(gamma-L-Glu)(n) + 5,10-methenyl-5,6,7,8-tetrahydromethanopterin [generic compartment 1]. Genes: MK_RS00060. EC 1.5.98.1
- 5,10-methylenetetrahydromethanopterin reductase: oxidized coenzyme F420-(gamma-L-Glu)(n) + 5-methyl-5,6,7,8-tetrahydromethanopterin <=> reduced coenzyme F420-(gamma-L-Glu)(n) + 5,10-methylenetetrahydromethanopterin [generic compartment 1]. Genes: mer. EC 1.5.98.2
